A KEGG organism pathway
Organism: Macrobrachium rosenbergii (giant freshwater prawn) (Eukaryotes > Animals > other Arthropods > Crustaceans)
Genes are placed on KEGG's reference pathway by orthology. The organism may not use every step.
Only part of this genome's gene assignments is listed here.

[Reactions]
UDP-alpha-D-galactose + Procollagen 5-hydroxy-L-lysine <=> UDP + 5-(D-Galactosyloxy)-L-lysine-procollagen (R03380, EC 2.4.1.50). Catalysed by collagen beta-1,O-galactosyltransferase: 136834421.
UDP-N-acetyl-D-galactosamine + [Protein]-L-serine <=> UDP + Tn antigen (R05907, EC 2.4.1.41). Catalysed by polypeptide N-acetylgalactosaminyltransferase: Pgant7 (136826810), 136828275, 136828861, Pgant5 (136834192), 136834998, Pgant2 (136839137), 136846004, 136847144, 136847300, 136848632, 136853022.
UDP-D-galactose + Tn antigen <=> UDP + Thomsen-Friedenreich antigen (R05908, EC 2.4.1.122). Catalysed by glycoprotein-N-acetylgalactosamine 3-beta-galactosyltransferase: 136833903, 136837094, 136838605, 136838761, 136842798, 136844057, 136849616, 136849835, 136849864, 136851883.
Dolichyl phosphate D-mannose + [Protein]-L-serine <=> Dolichyl phosphate + G13027 (R07620, EC 2.4.1.109). Catalysed by dolichyl-phosphate-mannose-protein mannosyltransferase: rt (136826647), 136840150, 136853089, 136853232.
UDP-D-xylose + G13051 <=> UDP + G03532 (R09290, EC 2.4.2.42). Catalysed by UDP-D-xylose:beta-D-glucoside alpha-1,3-D-xylosyltransferase: 136833380, 136836906, 136839762, 136845895, 136848413, 136853927.
GDP-L-fucose + [Protein]-L-serine <=> GDP + G13052 (R09295, EC 2.4.1.221). Catalysed by peptide-O-fucosyltransferase: O-fut1 (136829310), O-fut2 (136832609).
UDP-N-acetyl-D-glucosamine + G13052 <=> UDP + G13053 (R09296, EC 2.4.1.222). Catalysed by fringe: fng (136830726).
UDP-N-acetyl-D-glucosamine + [Protein]-L-serine <=> UDP + G12573 (R09304, EC 2.4.1.255). Catalysed by protein O-GlcNAc transferase: sxc (136845947); EGF domain-specific O-GlcNAc transferase: Eogt (136831550).
UDP-D-glucose + [Protein]-L-serine <=> UDP + G13051 (R09315, EC 2.4.1.376). Catalysed by EGF-domain serine glucosyl/xylosyltransferase: 136843298.
UDP-D-glucose + G13052 <=> UDP + G10981 (R09316, EC 2.4.1.-). Catalysed by UDP-glucose:O-linked fucose beta-1,3-glucosyltransferase: 136832257.
UDP-D-glucuronate + Thomsen-Friedenreich antigen <=> UDP + Glucuronylated core 1 glycans (linear) (R12482, EC 2.4.1.135). Catalysed by beta-1,3-glucuronyltransferase P: 136826773, 136826972, 136830650, 136838778.
UDP-D-xylose + G03532 <=> UDP + G10913 (R12637, EC 2.4.2.62). Catalysed by xylosyl alpha-1,3-xylosyltransferase: Xxylt (136833269).

[Other genes on the map]
FucTB (136840827): (RefSeq) alpha-(1,3)-fucosyltransferase 10 [K09669; EC 2.4.1.221]

The pathway described above: Other types of O-glycan biosynthesis - Macrobrachium rosenbergii (giant freshwater prawn)
KEGG pathway mrj00514
Class: Metabolism > Glycan biosynthesis and metabolism
